Pectin degradation in Botrytis tulipae

Class: Glycan metabolism. Proteins placed by automatic annotation (unreviewed entries).

Sub-pathway: 2-dehydro-3-deoxy-D-gluconate from pectin
Step 1 of 5: pectinesterase (EC 3.1.1.11). Genes: BTUL_0164g00020 (A0A4Z1EE39), BTUL_0070g00340 (A0A4Z1EQ60), BTUL_0047g00260 (A0A4Z1ER29), BTUL_0077g00090 (A0A4Z1EWD3)
  [(1->4)-alpha-D-galacturonosyl methyl ester](n) + n H2O = [(1->4)-alpha-D-galacturonosyl](n) + n methanol + n H(+) [RHEA:22380]

Not placed at a step:
Other members. Genes: BTUL_0003g01060 (A0A4Z1FE18)
